# Alanine, aspartate and glutamate metabolism - Brevibacillus aydinogluensis
KEGG pathway bayd00250
Organism: Brevibacillus aydinogluensis (Prokaryotes > Bacteria > Bacilli > Brevibacillus)
Derived from the reference map by orthology, which does not show that the pathway is active here.
Only part of this genome's gene assignments is listed here.
Class: Metabolism > Amino acid metabolism

## GABA (gamma-Aminobutyrate) shunt (module M00027, partly present)
Step 1: L-Glutamate => 4-Aminobutanoate. Reaction R00261.
Step 2: 4-Aminobutanoate <=> Succinate semialdehyde. 4-Aminobutanoate + 2-Oxoglutarate <=> Succinate semialdehyde + L-Glutamate (R01648, EC 2.6.1.19). Catalysed by 4-aminobutyrate aminotransferase: BSPP4475_17575; 4-aminobutyrate aminotransferase / (S)-3-amino-2-methylpropionate transaminase / 5-aminovalerate transaminase: gabT (BSPP4475_14470).
Step 3: Succinate semialdehyde => Succinate. Succinate semialdehyde + NAD+ + H2O <=> Succinate + NADH + H+ (R00713, EC 1.2.1.16). Catalysed by succinate-semialdehyde dehydrogenase / glutarate-semialdehyde dehydrogenase: BSPP4475_12575. Alternatively: Succinate semialdehyde + NADP+ + H2O <=> Succinate + NADPH + H+ (R00714, EC 1.2.1.16, 1.2.1.79). Catalysed by succinate-semialdehyde dehydrogenase / glutarate-semialdehyde dehydrogenase: BSPP4475_12575.

## Further reactions
- L-Glutamate <=> Ammonia + 2-Oxoglutarate. L-Glutamate + NAD+ + H2O <=> 2-Oxoglutarate + Ammonia + NADH + H+ (R00243, EC 1.4.1.2, 1.4.1.3). Catalysed by glutamate dehydrogenase: gdhA (BSPP4475_11190); glutamate dehydrogenase (NAD(P)+): BSPP4475_08250.
- L-Glutamate <=> Ammonia + 2-Oxoglutarate. L-Glutamate + NADP+ + H2O <=> 2-Oxoglutarate + Ammonia + NADPH + H+ (R00248, EC 1.4.1.13, 1.4.1.3). Catalysed by glutamate dehydrogenase (NAD(P)+): BSPP4475_08250; glutamate synthase (NADPH) large chain: BSPP4475_16860.
- L-Glutamine + 2-Oxoglutarate => L-Glutamate. 2 L-Glutamate + NADP+ <=> L-Glutamine + 2-Oxoglutarate + NADPH + H+ (R00114, EC 1.4.1.13). Catalysed by glutamate synthase (NADPH) large chain: BSPP4475_16860.
- L-Glutamate => L-Glutamine. ATP + L-Glutamate + Ammonia <=> ADP + Orthophosphate + L-Glutamine (R00253, EC 6.3.1.2). Catalysed by glutamine synthetase: glnA (BSPP4475_03235), BSPP4475_07635, glnA (BSPP4475_09475), BSPP4475_12570.
- L-Glutamine => Ammonia + L-Glutamate. L-Glutamine + H2O <=> L-Glutamate + Ammonia (R00256, EC 3.5.1.2, 6.3.5.5). Catalysed by carbamoyl-phosphate synthase large subunit: BSPP4475_02235, carB (BSPP4475_06880); carbamoyl-phosphate synthase small subunit: BSPP4475_02230, BSPP4475_06875; phosphoribosylformylglycinamidine synthase subunit PurQ / glutaminase: purQ (BSPP4475_18035).
- L-Glutamine => Carbamoyl phosphate. 2 ATP + L-Glutamine + HCO3- + H2O <=> 2 ADP + Orthophosphate + L-Glutamate + Carbamoyl phosphate (R00575, EC 6.3.5.5). Catalysed by carbamoyl-phosphate synthase large subunit: BSPP4475_02235, carB; carbamoyl-phosphate synthase small subunit: BSPP4475_02230, BSPP4475_06875.
- 2-Oxoglutaramate => 2-Oxoglutarate. 2-Oxoglutaramate + H2O <=> 2-Oxoglutarate + Ammonia (R00269, EC 3.5.1.3). Catalysed by omega-amidase: BSPP4475_12490.
- L-Glutamine => D-Glucosamine 6-phosphate. L-Glutamine + D-Fructose 6-phosphate <=> L-Glutamate + D-Glucosamine 6-phosphate (R00768, EC 2.6.1.16). Catalysed by glutamine---fructose-6-phosphate transaminase (isomerizing): glmS (BSPP4475_19310).
- L-Glutamine => 5-Phosphoribosylamine. 5-Phosphoribosylamine + Diphosphate + L-Glutamate <=> L-Glutamine + 5-Phospho-alpha-D-ribose 1-diphosphate + H2O (R01072, EC 2.4.2.14). Catalysed by amidophosphoribosyltransferase: purF (BSPP4475_18025).
- (S)-1-Pyrroline-5-carboxylate <=> L-Glutamate. (S)-1-Pyrroline-5-carboxylate + NAD+ + 2 H2O <=> L-Glutamate + NADH + H+ (R00707, EC 1.2.1.88). Catalysed by 1-pyrroline-5-carboxylate dehydrogenase: pruA (BSPP4475_17830).
- (S)-1-Pyrroline-5-carboxylate <=> L-Glutamate. (S)-1-Pyrroline-5-carboxylate + NADP+ + 2 H2O <=> L-Glutamate + NADPH + H+ (R00708, EC 1.2.1.88). Catalysed by 1-pyrroline-5-carboxylate dehydrogenase: pruA.
- Pyruvate => L-Alanine. L-Alanine + NAD+ + H2O <=> Pyruvate + Ammonia + NADH + H+ (R00396, EC 1.4.1.1). Catalysed by alanine dehydrogenase: ald (BSPP4475_03205), ald (BSPP4475_11455).
- 2-Oxosuccinamate => Oxaloacetate. 2-Oxosuccinamate + H2O <=> Oxaloacetate + Ammonia (R00348, EC 3.5.1.3). Catalysed by omega-amidase: BSPP4475_12490.
- L-Aspartate => Oxaloacetate. L-Aspartate + H2O + Oxygen <=> Oxaloacetate + Ammonia + Hydrogen peroxide (R00357, EC 1.4.3.16). Catalysed by L-aspartate oxidase: nadB (BSPP4475_20065).
- L-Asparagine => L-Aspartate. L-Asparagine + H2O <=> L-Aspartate + Ammonia (R00485, EC 3.5.1.1). Catalysed by L-asparaginase: BSPP4475_11185.
- L-Aspartate <=> L-Asparagine. ATP + L-Aspartate + L-Glutamine + H2O <=> AMP + Diphosphate + L-Asparagine + L-Glutamate (R00578, EC 6.3.5.4). Catalysed by asparagine synthase (glutamine-hydrolysing): asnB (BSPP4475_12435), asnB (BSPP4475_13225).
- L-Aspartate => N6-(1,2-Dicarboxyethyl)-AMP. GTP + IMP + L-Aspartate <=> GDP + Orthophosphate + N6-(1,2-Dicarboxyethyl)-AMP (R01135, EC 6.3.4.4). Catalysed by adenylosuccinate synthase: purA (BSPP4475_00170).
- N6-(1,2-Dicarboxyethyl)-AMP => Fumarate. N6-(1,2-Dicarboxyethyl)-AMP <=> Fumarate + AMP (R01083, EC 4.3.2.2). Catalysed by adenylosuccinate lyase: purB (BSPP4475_18275).
- L-Aspartate => N-Carbamoyl-L-aspartate. Carbamoyl phosphate + L-Aspartate <=> Orthophosphate + N-Carbamoyl-L-aspartate (R01397, EC 2.1.3.2). Catalysed by aspartate carbamoyltransferase catalytic subunit: BSPP4475_06865.
- L-Aspartate => N-(L-Arginino)succinate. ATP + L-Citrulline + L-Aspartate <=> AMP + Diphosphate + N-(L-Arginino)succinate (R01954, EC 6.3.4.5). Catalysed by argininosuccinate synthase: argG (BSPP4475_02260).
- N-(L-Arginino)succinate => Fumarate. N-(L-Arginino)succinate <=> Fumarate + L-Arginine (R01086, EC 4.3.2.1). Catalysed by argininosuccinate lyase: argH (BSPP4475_02265), argH (BSPP4475_04235).
